Pathway: Vitamin digestion and absorption - Anguilla anguilla (European eel)
KEGG pathway aang04977
Organism: Anguilla anguilla (European eel) (Eukaryotes > Animals > Fishes > other Teleostei)
Derived from the reference map by orthology, which does not show that the pathway is active here.
Class: Organismal Systems > Digestive system

Vitamins are a diverse and chemically unrelated group of organic substances that share a common feature of being essential for normal health and well-being. They catalyze numerous biochemical reactions. Because humans and other mammals cannot synthesize these compounds (except for some synthesis of niacin), they must obtain them from exogenous sources via intestinal absorption. Vitamins are classified based on their solubility in water or fat. Most of the water-soluble vitamins are transported across the small intestinal membrane by carrier-mediated mechanisms, but vitamin B12, cobalamin, is transported by a receptor-mediated mechanism. Intestinal absorption of fat-soluble vitamins requires all of the processes needed for fat absorption. After digestion, these vitamins and the products of pancreatic hydrolysis of triglycerides (TG) are emulsified by bile salts to form mixed micelles which are taken up by intestinal enterocytes and incorporated into chylomicrons (CM). CM are then secreted into the lymphatic system, and finally moves into the plasma.

## Interactions and regulation (reference wiring, genes placed by orthology)
- cubn binds amn.
- Cyanocobalamin/Methylcobalamin/Cobamide coenzyme binds cubn.
- Cyanocobalamin/Methylcobalamin/Cobamide coenzyme binds mmachc.
- tcn2 binds Cyanocobalamin/Methylcobalamin/Cobamide coenzyme.

## Genes
- lrata (118226830): phosphatidylcholine-retinol O-acyltransferase [K00678; EC 2.3.1.135]
- si:dkey-30k22.5 (118228340): phosphatidylcholine-retinol O-acyltransferase [K00678; EC 2.3.1.135]
- 118231467: phosphatidylcholine-retinol O-acyltransferase [K00678; EC 2.3.1.135]
- lratb.2 (118232461): phosphatidylcholine-retinol O-acyltransferase [K00678; EC 2.3.1.135]
- 118216555: multidrug resistance-associated protein 1-like [K05665; EC 7.6.2.3]
- abcc1 (118216556): multidrug resistance-associated protein 1 [K05665; EC 7.6.2.3]
- 118219491: multidrug resistance-associated protein 1-like [K05665; EC 7.6.2.3]
- abcd4 (118230337): ATP-binding cassette sub-family D member 4 isoform X1 [K05678; EC 7.6.2.8]
- 118210417: apolipoprotein A-I [K08757]
- 118230015: apolipoprotein A-IV-like [K08760]
- scarb1 (118212293): scavenger receptor class B, member 1 [K13885]
- slc5a6a (118229997): solute carrier family 5 member 6a [K14386]
- apoba (118223686): apolipoprotein B-100 isoform X1 [K14462]
- slc19a1 (118214224): reduced folate transporter [K14609]
- slc19a3a (118208852): thiamine transporter 1 [K14610]
- slc19a2 (118214569): thiamine transporter 1 [K14610]
- 118225272: thiamine transporter 2-like [K14610]
- si:dkey-106n21.1 (118231198): solute carrier family 23 member 1 [K14611]
- zgc:110789 (118232003): xan_ur_permease domain-containing protein isoform X1 [K14611]
- slc23a1 (118235468): solute carrier family 23 member 1 [K14611]
- zgc:174356 (118208672): proton-coupled folate transporter isoform X1 [K14613]
- 118236190: proton-coupled folate transporter-like [K14613]
- 118236595: LOW QUALITY PROTEIN: proton-coupled folate transporter-like [K14613]
- cubn (118225465): cubilin [K14616]
- lmbrd1 (118218231): LMBR1 domain-containing protein 1 [K14617]
- mmachc (118225447): cyanocobalamin reductase (cyanide-eliminating) / alkylcobalamin dealkylase [K14618; EC 1.16.1.6, 2.5.1.151]
- tcn2 (118207015): transcobalamin-2 [K14619]
- slc52a3-1 (118208708): solute carrier family 52, riboflavin transporter, member 3-A [K14620]
- slc52a3-2a (118222038): riboflavin transporter 2 [K14620]
- 118222237: phospholipase B1, membrane-associated-like [K14621; EC 3.1.1.4, 3.1.1.5]
- si:dkey-177p2.18 (118226007): phospholipase B1, membrane-associated [K14621; EC 3.1.1.4, 3.1.1.5]
- 118228831: phospholipase B1, membrane-associated-like isoform X1 [K14621; EC 3.1.1.4, 3.1.1.5]
- amn (118217154): protein amnionless [K18259]
